L-methionine biosynthesis via de novo pathway in Erythrobacter neustonensis

Class: Amino-acid biosynthesis. Proteins placed by automatic annotation (unreviewed entries).

Sub-pathway: L-homocysteine from O-succinyl-L-homoserine
Step 1 of 1. Genes: metZ (A9D12_13945, A0A192D7N8)
  O-succinyl-L-homoserine + hydrogen sulfide = L-homocysteine + succinate [RHEA:27826]

Sub-pathway: L-homoserine from L-aspartate
Step 1 of 3: aspartate kinase (EC 2.7.2.4). Genes: A9D12_02995 (A0A192D256)
  L-aspartate + ATP = 4-phospho-L-aspartate + ADP [RHEA:23776]
Step 2 of 3: aspartate-semialdehyde dehydrogenase (EC 1.2.1.11). Genes: asd (A9D12_13275, A0A192D6M7)
  L-aspartate 4-semialdehyde + phosphate + NADP(+) = 4-phospho-L-aspartate + NADPH + H(+) [RHEA:24284]

Sub-pathway: L-methionine from L-homocysteine (MetH route)
Step 1 of 1: methionine synthase (EC 2.1.1.13). Genes: A9D12_07305 (A0A192D4S6)
  (6S)-5-methyl-5,6,7,8-tetrahydrofolate + L-homocysteine = (6S)-5,6,7,8-tetrahydrofolate + L-methionine [RHEA:11172]

Sub-pathway: O-acetyl-L-homoserine from L-homoserine
Step 1 of 1: homoserine O-acetyltransferase (EC 2.3.1.31). Genes: metXA (A9D12_06265, A0A192D3Y1)
  L-homoserine + acetyl-CoA = O-acetyl-L-homoserine + CoA [RHEA:13701]

Not placed at a step:
Other members. Genes: A9D12_03205 (A0A192D2X6)
